Organism: Carpinus fangiana
Source: MapMan bin assignment (PLAZA 5.0)

Genes assigned to this bin (2):
- Cfa014781
- Cfa008776

MapMan bin: Coenzyme metabolism > FMN/FAD biosynthesis > FAD synthetase (RibF)
Identifier: 7.10.11
Parent bin: Coenzyme metabolism > FMN/FAD biosynthesis
